Riboflavin/FAD biosynthesis in Levilactobacillus brevis LMT1-73

Genome GCF_003813165.1 (Bacilli); 8 of 12 orthologous groups present.

- ribA, GTP cyclohydrolase II (COG0807; EC 3.5.4.25): EGU21_RS10830 (WP_039107647.1, 399 aa)
- RibD1, Diaminohydroxyphosphoribosylaminopyrimidine deaminase (COG0117; EC 3.5.4.26): EGU21_RS10840 (WP_052256270.1, 356 aa)
- RibD2, 5-amino-6-(5-phosphoribosylamino)uracil reductase (COG1985; EC 1.1.1.193): EGU21_RS10840 (WP_052256270.1, 356 aa)
- RibB, 3,4-dihydroxy-2-butanone 4-phosphate synthase (COG0108; EC 4.1.99.12): EGU21_RS10830 (WP_039107647.1, 399 aa)
- RibE, 6,7-dimethyl-8-ribityllumazine synthase (COG0054; EC 2.5.1.78): EGU21_RS10825 (WP_039107645.1, 157 aa)
- RibC, Riboflavin synthase (COG0307; EC 2.5.1.9): EGU21_RS10835 (WP_039107650.1, 199 aa)
- RibF1, FAD synthase (COG0196; EC 2.7.7.2): EGU21_RS09195 (WP_024525171.1, 315 aa)
- RibL, FAD synthase (COG0615; EC 2.7.7.2): EGU21_RS10375 (WP_011668269.1, 138 aa)
Not found in this genome: gch3 (COG2429), ArfB (COG1402), RibCA (COG1731), RifK (COG1339)
